Pathway: Cationic antimicrobial peptide (CAMP) resistance - Paenibacillus sp. JDR-2
KEGG pathway pjd01503
Organism: Paenibacillus sp. JDR-2 (Prokaryotes > Bacteria > Bacilli > Paenibacillus)
Genes are placed on KEGG's reference pathway by orthology. The organism may not use every step.
Class: Human Diseases > Drug resistance: antimicrobial

## Genes
Pjdr2_2866: cell wall hydrolase/autolysin [K01448; EC 3.5.1.28]
Pjdr2_5645: N-acetylmuramoyl-L-alanine amidase CwlD [K01448; EC 3.5.1.28]
Pjdr2_2475: N-acetylmuramoyl-L-alanine amidase [K01448; EC 3.5.1.28]
Pjdr2_3995: cell wall hydrolase/autolysin [K01448; EC 3.5.1.28]
Pjdr2_5635: peptidase S1 and S6 chymotrypsin/Hap [K04771; EC 3.4.21.107]
Pjdr2_6249: peptidase S1 and S6 chymotrypsin/Hap [K04771; EC 3.4.21.107]
Pjdr2_5724: peptidase S1 and S6 chymotrypsin/Hap [K04771; EC 3.4.21.107]
Pjdr2_4783: HtrA2 peptidase [K04771; EC 3.4.21.107]
Pjdr2_0798: peptidase S1 and S6 chymotrypsin/Hap [K04771; EC 3.4.21.107]
Pjdr2_1276: copper amine oxidase domain protein [K04771; EC 3.4.21.107]
Pjdr2_4027: protein of unknown function DUF470 [K14205; EC 2.3.2.3]
